Organism: Manihot esculenta
Source: MapMan bin assignment (MapMan store resource 540)

Component E1 (3):
LOC110619690, LOC110624615, LOC110625357

Component E2 (2):
- manes.s065400
- LOC110602201 (dihydrolipoyllysine-residue succinyltransferase component of 2-oxoglutarate dehydrogenase complex 2, mitochondrial)

Dihydrolipoamide component E3 (1):
- LOC110612238 (dihydrolipoyl dehydrogenase 1, mitochondrial)

MapMan bin: Cellular respiration > tricarboxylic acid cycle > 2-oxoglutarate dehydrogenase complex
Identifier: 2.3.4
Parent bin: Cellular respiration > tricarboxylic acid cycle
Child terms with annotated genes: Cellular respiration > tricarboxylic acid cycle > 2-oxoglutarate dehydrogenase complex > component E1 (3); Cellular respiration > tricarboxylic acid cycle > 2-oxoglutarate dehydrogenase complex > component E2 (2); Cellular respiration > tricarboxylic acid cycle > 2-oxoglutarate dehydrogenase complex > dihydrolipoamide dehydrogenase component E3 (1)
